Trehalose biosynthesis in Mycobacterium senuense

Class: Glycan biosynthesis. Proteins placed by automatic annotation (unreviewed entries).

Member: trehalose-phosphatase (EC 3.1.3.12). Genes: otsB (MSEN_00940, A0A7I9XEK1)
  alpha,alpha-trehalose 6-phosphate + H2O = alpha,alpha-trehalose + phosphate [RHEA:23420]
Other members. Genes: treZ (MSEN_26920, A0A7I9XLW6)
